Pantothenate and CoA biosynthesis - Acidipropionibacterium jensenii
KEGG pathway aji00770
Organism: Acidipropionibacterium jensenii (Prokaryotes > Bacteria > Actinomycetota > Acidipropionibacterium)
Projected from a reference pathway through KEGG orthologs, so not all of it need apply to this organism.
Only part of this genome's gene assignments is listed here.
Class: Metabolism > Metabolism of cofactors and vitamins

Coenzyme A biosynthesis, pantothenate => CoA (module M00120, complete in this genome)
Step 1: Pantothenate => D-4'-Phosphopantothenate. ATP + Pantothenate <=> ADP + D-4'-Phosphopantothenate (R03018, EC 2.7.1.33). Catalysed by type I pantothenate kinase: C0Z10_03315.
Step 2: D-4'-Phosphopantothenate => (R)-4'-Phosphopantothenoyl-L-cysteine. CTP + D-4'-Phosphopantothenate + L-Cysteine <=> CMP + Diphosphate + (R)-4'-Phosphopantothenoyl-L-cysteine (R04231, EC 6.3.2.5). Catalysed by phosphopantothenoylcysteine decarboxylase / phosphopantothenate---cysteine ligase: coaBC (C0Z10_06535).
Step 3: (R)-4'-Phosphopantothenoyl-L-cysteine => Pantetheine 4'-phosphate. (R)-4'-Phosphopantothenoyl-L-cysteine <=> Pantetheine 4'-phosphate + CO2 (R03269, EC 4.1.1.36). Catalysed by phosphopantothenoylcysteine decarboxylase / phosphopantothenate---cysteine ligase: coaBC.
Step 4: Pantetheine 4'-phosphate <=> Dephospho-CoA. ATP + Pantetheine 4'-phosphate <=> Diphosphate + Dephospho-CoA (R03035, EC 2.7.7.3). Catalysed by pantetheine-phosphate adenylyltransferase: C0Z10_04820.
Step 5: Dephospho-CoA => CoA. ATP + Dephospho-CoA <=> ADP + CoA (R00130, EC 2.7.1.24). Catalysed by dephospho-CoA kinase: C0Z10_08355.

Further reactions
- 2-Dehydropantoate <=> (R)-Pantoate. (R)-Pantoate + NADP+ <=> 2-Dehydropantoate + NADPH + H+ (R02472, EC 1.1.1.169). Catalysed by 2-dehydropantoate 2-reductase: C0Z10_00595, C0Z10_07335.
- L-Valine <=> 3-Methyl-2-oxobutanoic acid. L-Valine + 2-Oxoglutarate <=> 3-Methyl-2-oxobutanoic acid + L-Glutamate (R01214, EC 2.6.1.42). Catalysed by branched-chain amino acid aminotransferase: C0Z10_05210.
- CoA + Apo-[acyl-carrier protein] => Acyl-carrier protein + Adenosine 3',5'-bisphosphate. CoA + Apo-[acyl-carrier protein] <=> Adenosine 3',5'-bisphosphate + Acyl-carrier protein (R01625, EC 2.7.8.7). Catalysed by holo-[acyl-carrier protein] synthase: C0Z10_03330, C0Z10_05785.
- Pyruvate => (S)-2-Acetolactate. (S)-2-Acetolactate + CO2 <=> 2 Pyruvate (R00226, EC 2.2.1.6). Catalysed by acetolactate synthase I/II/III large subunit: C0Z10_05185, C0Z10_06250; acetolactate synthase I/III small subunit: C0Z10_05190.
- (S)-2-Acetolactate => (R)-2,3-Dihydroxy-3-methylbutanoate. (R)-2,3-Dihydroxy-3-methylbutanoate + NADP+ <=> (S)-2-Acetolactate + NADPH + H+ (R04439, EC 1.1.1.86). Catalysed by ketol-acid reductoisomerase: C0Z10_05195.
- Pantetheine => Pantetheine 4'-phosphate. ATP + Pantetheine <=> ADP + Pantetheine 4'-phosphate (R02971, EC 2.7.1.33). Catalysed by type I pantothenate kinase: C0Z10_03315.
- N-((R)-Pantothenoyl)-L-cysteine => (R)-4'-Phosphopantothenoyl-L-cysteine. ATP + N-((R)-Pantothenoyl)-L-cysteine <=> ADP + (R)-4'-Phosphopantothenoyl-L-cysteine (R04391, EC 2.7.1.33). Catalysed by type I pantothenate kinase: C0Z10_03315.

Modules complete in this genome
- Coenzyme A biosynthesis, pantothenate => CoA (M00120)
